One subsystem of Chlorella Ohadii GEM (fayazsoleymani/c_ohadii_GEM), a genome-scale metabolic model of Chlorella ohadii: 3 reactions and 10 genes.

1. magnesium chelatase, EC 6.6.1.1
   Mg2+ + protoporphyrin IX + H2O + ATP → Mg-protoporphyrin + phosphate + 3 H+ + ADP  (cytoplasm)
   Genes: KAI7835947.1 and KAI7837357.1 and KAI7837358.1 and KAI7841366.1 and KAI7841367.1 and KAI7841831.1 and KAI7843691.1 and KAI7843692.1

2. magnesium protoporphyrin IX methyltransferase;S-adenosyl-L-methionine:Mg-protoporphyrin IX methyltransferase, EC 2.1.1.11
   Mg-protoporphyrin + S-adenosyl-L-methionine → S-adenosyl-L-homocysteine + magnesium-protoporphyrin IX 13-monomethyl ester  (cytoplasm)
   Genes: KAI7840756.1

3. methylthioalkylmalate dehydrogenase, EC 1.1.1.85
   NAD+ + 3-[(5'-methylsulfanyl)pentyl]malate → CO2 + NADH + 8-(methylsulfanyl)-2-oxooctanoate  (mitochondrion)
   Genes: KAI7839151.1

Genes: KAI7840756.1, KAI7835947.1, KAI7837357.1, KAI7837358.1, KAI7841366.1, KAI7841367.1, KAI7841831.1, KAI7843691.1, KAI7843692.1, KAI7839151.1

Subsystem: 3,8-divinyl-chlorophyllide a biosynthesis II (anaerobic)